Protein lipoylation via endogenous pathway in Planosporangium mesophilum

Class: Protein modification. Proteins placed by automatic annotation (unreviewed entries).

Sub-pathway: protein N(6)-(lipoyl)lysine from octanoyl-[acyl-carrier-protein]
Step 1 of 2: lipoyl(octanoyl) transferase (EC 2.3.1.181). Genes: lipB (Pme01_15430, A0A8J3TAH0)
  octanoyl-[ACP] + L-lysyl-[protein] = N(6)-octanoyl-L-lysyl-[protein] + holo-[ACP] + H(+) [RHEA:17665]
Step 2 of 2: lipoyl synthase (EC 2.8.1.8). Genes: lipA (Pme01_15420, A0A8J3TI94)
  [[Fe-S] cluster scaffold protein carrying a second [4Fe-4S](2+) cluster] + N(6)-octanoyl-L-lysyl-[protein] + 2 oxidized [2Fe-2S]-[ferredoxin] + 2 S-adenosyl-L-methionine + 4 H(+) = [[Fe-S] cluster scaffold protein] + N(6)-[(R)-dihydrolipoyl]-L-lysyl-[protein] + 4 Fe(3+) + 2 hydrogen sulfide + 2 5'-deoxyadenosine + 2 L-methionine + 2 reduced [2Fe-2S]-[ferredoxin] [RHEA:16585]
